Organism: Cynoglossus semilaevis. Proteins placed by automatic annotation (unreviewed entries).

Member: NAD(P)H oxidase (H2O2-forming) (EC 1.6.3.1). Genes: ENSCSEG00000012423.1 (A0A3P8VW83)
  NADPH + O2 + H(+) = H2O2 + NADP(+) [RHEA:11260]
  NADH + O2 + H(+) = H2O2 + NAD(+) [RHEA:11264]

Pathway: thyroid hormone biosynthesis (hormone biosynthesis) in Cynoglossus semilaevis.
